Phosphatidylglycerol biosynthesis in Novacetimonas cocois

Class: Phospholipid metabolism. Proteins placed by automatic annotation (unreviewed entries).

Sub-pathway: phosphatidylglycerol from CDP-diacylglycerol
Step 2 of 2: phosphatidylglycerophosphatase (EC 3.1.3.27). Genes: NJLHNGOC_12980 (A0A365YRM9)
  a 1,2-diacyl-sn-glycero-3-phospho-(1'-sn-glycero-3'-phosphate) + H2O = a 1,2-diacyl-sn-glycero-3-phospho-(1'-sn-glycerol) + phosphate [RHEA:33751]
